Adenosylcobalamin biosynthesis in Sporolactobacillus laevolacticus DSM 442

Class: Cofactor biosynthesis. Proteins placed by automatic annotation (unreviewed entries).

Sub-pathway: adenosylcobalamin from cob(II)yrinate a,c-diamide
Step 2 of 7: corrinoid adenosyltransferase (EC 2.5.1.17). Genes: P343_06095 (V6IZ30)
  2 cob(II)yrinate a,c diamide + reduced [electron-transfer flavoprotein] + 2 ATP = 2 adenosylcob(III)yrinate a,c-diamide + 2 triphosphate + oxidized [electron-transfer flavoprotein] + 3 H(+) [RHEA:11528]
  2 cob(II)alamin + reduced [electron-transfer flavoprotein] + 2 ATP = 2 adenosylcob(III)alamin + 2 triphosphate + oxidized [electron-transfer flavoprotein] + 3 H(+) [RHEA:28671]
